Pathway: Alanine, aspartate and glutamate metabolism - Mucilaginibacter xinganensis
KEGG pathway muc00250
Organism: Mucilaginibacter xinganensis (Prokaryotes > Bacteria > Bacteroidota > Mucilaginibacter)
The steps and any description are KEGG's general ones. This genome's genes are matched to them by orthology.
Class: Metabolism > Amino acid metabolism

## Reactions
* Succinate semialdehyde => Succinate. Succinate semialdehyde + NAD+ + H2O <=> Succinate + NADH + H+ (R00713, EC 1.2.1.16). Catalysed by succinate-semialdehyde dehydrogenase / glutarate-semialdehyde dehydrogenase: MuYL_2111.
* Succinate semialdehyde => Succinate. Succinate semialdehyde + NADP+ + H2O <=> Succinate + NADPH + H+ (R00714, EC 1.2.1.16, 1.2.1.79). Catalysed by succinate-semialdehyde dehydrogenase / glutarate-semialdehyde dehydrogenase: MuYL_2111.
* L-Glutamate <=> Ammonia + 2-Oxoglutarate. L-Glutamate + NAD+ + H2O <=> 2-Oxoglutarate + Ammonia + NADH + H+ (R00243, EC 1.4.1.3). Catalysed by glutamate dehydrogenase (NAD(P)+): MuYL_3472.
* L-Glutamate <=> Ammonia + 2-Oxoglutarate. L-Glutamate + NADP+ + H2O <=> 2-Oxoglutarate + Ammonia + NADPH + H+ (R00248, EC 1.4.1.13, 1.4.1.3). Catalysed by glutamate dehydrogenase (NAD(P)+): MuYL_3472; glutamate synthase (NADPH) large chain: MuYL_2337; glutamate synthase (NADPH) small chain: MuYL_2336.
* L-Glutamine + 2-Oxoglutarate => L-Glutamate. 2 L-Glutamate + NADP+ <=> L-Glutamine + 2-Oxoglutarate + NADPH + H+ (R00114, EC 1.4.1.13). Catalysed by glutamate synthase (NADPH) large chain: MuYL_2337; glutamate synthase (NADPH) small chain: MuYL_2336.
* L-Glutamate => L-Glutamine. ATP + L-Glutamate + Ammonia <=> ADP + Orthophosphate + L-Glutamine (R00253, EC 6.3.1.2). Catalysed by glutamine synthetase: MuYL_3133, MuYL_3135, MuYL_3180.
* L-Glutamine => Ammonia + L-Glutamate. L-Glutamine + H2O <=> L-Glutamate + Ammonia (R00256, EC 3.5.1.2, 6.3.5.5). Catalysed by carbamoyl-phosphate synthase large subunit: MuYL_0263; carbamoyl-phosphate synthase small subunit: MuYL_3803; phosphoribosylformylglycinamidine synthase subunit PurQ / glutaminase: MuYL_4249.
* L-Glutamine => Carbamoyl phosphate. 2 ATP + L-Glutamine + HCO3- + H2O <=> 2 ADP + Orthophosphate + L-Glutamate + Carbamoyl phosphate (R00575, EC 6.3.5.5). Catalysed by carbamoyl-phosphate synthase large subunit: MuYL_0263; carbamoyl-phosphate synthase small subunit: MuYL_3803.
* 2-Oxoglutaramate => 2-Oxoglutarate. 2-Oxoglutaramate + H2O <=> 2-Oxoglutarate + Ammonia (R00269, EC 3.5.1.3). Catalysed by omega-amidase: MuYL_2640.
* L-Glutamine => D-Glucosamine 6-phosphate. L-Glutamine + D-Fructose 6-phosphate <=> L-Glutamate + D-Glucosamine 6-phosphate (R00768, EC 2.6.1.16). Catalysed by glutamine---fructose-6-phosphate transaminase (isomerizing): MuYL_0775, MuYL_2845.
* L-Glutamine => 5-Phosphoribosylamine. 5-Phosphoribosylamine + Diphosphate + L-Glutamate <=> L-Glutamine + 5-Phospho-alpha-D-ribose 1-diphosphate + H2O (R01072, EC 2.4.2.14). Catalysed by amidophosphoribosyltransferase: MuYL_1432.
* (S)-1-Pyrroline-5-carboxylate <=> L-Glutamate. (S)-1-Pyrroline-5-carboxylate + NAD+ + 2 H2O <=> L-Glutamate + NADH + H+ (R00707, EC 1.2.1.88). Catalysed by 1-pyrroline-5-carboxylate dehydrogenase: MuYL_1520.
* (S)-1-Pyrroline-5-carboxylate <=> L-Glutamate. (S)-1-Pyrroline-5-carboxylate + NADP+ + 2 H2O <=> L-Glutamate + NADPH + H+ (R00708, EC 1.2.1.88). Catalysed by 1-pyrroline-5-carboxylate dehydrogenase: MuYL_1520.
* Pyruvate => L-Alanine. L-Alanine + NAD+ + H2O <=> Pyruvate + Ammonia + NADH + H+ (R00396, EC 1.4.1.1). Catalysed by alanine dehydrogenase: MuYL_4621.
* 2-Oxosuccinamate => Oxaloacetate. 2-Oxosuccinamate + H2O <=> Oxaloacetate + Ammonia (R00348, EC 3.5.1.3). Catalysed by omega-amidase: MuYL_2640.
* L-Aspartate <=> Oxaloacetate. L-Aspartate + 2-Oxoglutarate <=> Oxaloacetate + L-Glutamate (R00355, EC 2.6.1.1). Catalysed by aspartate aminotransferase: MuYL_0520, MuYL_2402, MuYL_2548.
* L-Aspartate => Oxaloacetate. L-Aspartate + H2O + Oxygen <=> Oxaloacetate + Ammonia + Hydrogen peroxide (R00357, EC 1.4.3.16). Catalysed by L-aspartate oxidase: MuYL_0372.
* L-Asparagine => L-Aspartate. L-Asparagine + H2O <=> L-Aspartate + Ammonia (R00485, EC 3.5.1.1). Catalysed by L-asparaginase: MuYL_0859; L-asparaginase / beta-aspartyl-peptidase: MuYL_0810.
* L-Aspartate <=> L-Asparagine. ATP + L-Aspartate + L-Glutamine + H2O <=> AMP + Diphosphate + L-Asparagine + L-Glutamate (R00578, EC 6.3.5.4). Catalysed by asparagine synthase (glutamine-hydrolysing): MuYL_2861, MuYL_4926.
* L-Aspartate => N6-(1,2-Dicarboxyethyl)-AMP. GTP + IMP + L-Aspartate <=> GDP + Orthophosphate + N6-(1,2-Dicarboxyethyl)-AMP (R01135, EC 6.3.4.4). Catalysed by adenylosuccinate synthase: MuYL_1409.
* N6-(1,2-Dicarboxyethyl)-AMP => Fumarate. N6-(1,2-Dicarboxyethyl)-AMP <=> Fumarate + AMP (R01083, EC 4.3.2.2). Catalysed by adenylosuccinate lyase: MuYL_2717.
* L-Aspartate => N-Carbamoyl-L-aspartate. Carbamoyl phosphate + L-Aspartate <=> Orthophosphate + N-Carbamoyl-L-aspartate (R01397, EC 2.1.3.2). Catalysed by aspartate carbamoyltransferase catalytic subunit: MuYL_3890.
* L-Aspartate => N-(L-Arginino)succinate. ATP + L-Citrulline + L-Aspartate <=> AMP + Diphosphate + N-(L-Arginino)succinate (R01954, EC 6.3.4.5). Catalysed by argininosuccinate synthase: MuYL_3041.
* N-(L-Arginino)succinate => Fumarate. N-(L-Arginino)succinate <=> Fumarate + L-Arginine (R01086, EC 4.3.2.1). Catalysed by argininosuccinate lyase: MuYL_3715.
